2730922.3 (emmamglass/ProbioticsAndWomensHealth): Fluorobenzoate degradation
Organism: Acinetobacter geminorum
13 reactions and 12 genes.
The model file names no subsystems; reactions are grouped by the subsystem or pathway that their identifiers have in BiGG, VMH, KEGG or MetaCyc, so a group may be only a fragment of its pathway.
Gene identifiers with a prefix, such as srub:C2R22_03425, appear to be sequence matches in KEGG and can belong to other species.

- 5-Fluoromuconolactone + H2O ⇌ F- + 2 H+ + Maleylacetate in the cytosol. 5-fluoromuconolactone lactonohydrolase (EC 3.1.1.45), encoded by srub:C2R22_03425 or xba:C7S18_18470 or dpg:DESPIGER_0862 or acc:BDGL_001110.
- 4-Fluoromuconolactone + H2O ⇌ 2 H+ + F- + Maleylacetate in the cytosol. 4-fluoromuconolactone lactonohydrolase (EC 3.1.1.45), encoded by srub:C2R22_03425 or xba:C7S18_18470 or dpg:DESPIGER_0862 or acc:BDGL_001110.
- 4-Fluorobenzoate + NADH + O2 + H+ ⇌ 4-Fluorocyclohexadiene-cis,cis-1,2-diol-1-carboxylate + NAD in the cytosol. 4-fluorobenzoate,NADH:oxygen oxidoreductase (1,2-hydroxylating) (EC 1.14.12.10), encoded by buf:D8682_03280 or phn:PAEH1_10150 or acw:A0J50_11640 or acc:BDGL_000464 or alc:OTEC02_12985.
- NAD + 4-Fluorocyclohexadiene-cis,cis-1,2-diol-1-carboxylate ⇌ NADH + CO2 + 4-Fluorocatechol in the cytosol. 4-Fluorocyclohexadiene-Cis,Cis-1,2-Diol-1-Carboxylate:Nad+Oxidoreductase (Decarboxylating) (EC 1.3.1.25), encoded by acc:BDGL_000463.
- 4-Fluorocatechol + O2 ⇌ 3-Fluoro-cis,cis-muconate + 2 H+ in the cytosol. 4-fluorocatechol:oxygen 1,2-oxidoreductase (EC 1.13.11.1), encoded by acc:BDGL_001325.
- NAD + 5-Fluorocyclohexadiene-cis,cis-1,2-diol-1-carboxylate ⇌ NADH + CO2 + 4-Fluorocatechol in the cytosol. 5-Fluorocyclohexadiene-Cis,Cis-1,2-Diol-1-Carboxylate:Nad+Oxidoreductase (Decarboxylating) (EC 1.3.1.25), encoded by acc:BDGL_000463.
- 2-Fluorobenzoate + NADH + O2 + H+ ⇌ 2-Fluorocyclohexadiene-cis,cis-1,2-diol-1-carboxylate + NAD in the cytosol. 2-fluorobenzoate,NADH:oxygen oxidoreductase (1,2-hydroxylating) (EC 1.14.12.10), encoded by buf:D8682_03280 or phn:PAEH1_10150 or acw:A0J50_11640 or acc:BDGL_000464 or alc:OTEC02_12985.
- 3-Fluorobenzoate + NADH + O2 + H+ ⇌ 3-Fluorocyclohexadiene-cis,cis-1,2-diol-1-carboxylate + NAD in the cytosol. 3-fluorobenzoate,NADH:oxygen oxidoreductase (1,2-hydroxylating) (EC 1.14.12.10), encoded by buf:D8682_03280 or phn:PAEH1_10150 or acw:A0J50_11640 or acc:BDGL_000464 or alc:OTEC02_12985.
- NAD + 3-Fluorocyclohexadiene-cis,cis-1,2-diol-1-carboxylate ⇌ 3-Fluorocatechol + NADH + CO2 in the cytosol. 3-Fluorocyclohexadiene-Cis,Cis-1,2-Diol-1-Carboxylate:Nad+Oxidoreductase (Decarboxylating) (EC 1.3.1.25), encoded by acc:BDGL_000463.
- 3-Fluorocatechol + O2 ⇌ 2-Fluoro-cis,cis-muconate + 2 H+ in the cytosol. 3-fluorocatechol:oxygen 1,2-oxidoreductase (EC 1.13.11.1), encoded by acc:BDGL_001325.
- NADH + O2 + H+ + 2-Fluorobenzoate ⇌ 6-Fluorocyclohexadiene-cis,cis-1,2-diol-1-carboxylate + NAD in the cytosol. 2-fluorobenzoate,NADH:oxygen oxidoreductase (1,2-hydroxylating) (EC 1.14.12.10), encoded by buf:D8682_03280 or phn:PAEH1_10150 or acw:A0J50_11640 or acc:BDGL_000464 or alc:OTEC02_12985.
- NADH + O2 + H+ + 3-Fluorobenzoate ⇌ 5-Fluorocyclohexadiene-cis,cis-1,2-diol-1-carboxylate + NAD in the cytosol. 3-fluorobenzoate,NADH:oxygen oxidoreductase (1,2-hydroxylating) (EC 1.14.12.10), encoded by buf:D8682_03280 or phn:PAEH1_10150 or acw:A0J50_11640 or acc:BDGL_000464 or alc:OTEC02_12985.
- 4-Fluoromuconolactone → H+ + 3-Fluoro-cis,cis-muconate in the cytosol. 4-fluoromuconolactone lyase (decyclizing) (EC 5.5.1.1), encoded by alc:OTEC02_08260.

Genes: srub:C2R22_03425, xba:C7S18_18470, dpg:DESPIGER_0862, acc:BDGL_001110, buf:D8682_03280, phn:PAEH1_10150, acw:A0J50_11640, acc:BDGL_000464, alc:OTEC02_12985, acc:BDGL_001325, alc:OTEC02_08260, acc:BDGL_000463